Organism: Flavobacterium zepuense. Proteins placed by automatic annotation (unreviewed entries).

Sub-pathway: chorismate from D-erythrose 4-phosphate and phosphoenolpyruvate
Step 3 of 7: 3-dehydroquinate dehydratase (EC 4.2.1.10). Genes: aroQ (FMM05_09730, A0A552V2Q9)
  3-dehydroquinate = 3-dehydroshikimate + H2O [RHEA:21096]
Step 5 of 7: shikimate kinase (EC 2.7.1.71). Genes: aroK (FMM05_15460, A0A552UY00)
  shikimate + ATP = 3-phosphoshikimate + ADP + H(+) [RHEA:13121]
Step 6 of 7: 3-phosphoshikimate 1-carboxyvinyltransferase (EC 2.5.1.19). Genes: aroA (FMM05_08175, A0A552V493)
  3-phosphoshikimate + phosphoenolpyruvate = 5-O-(1-carboxyvinyl)-3-phosphoshikimate + phosphate [RHEA:21256]
Step 7 of 7: chorismate synthase (EC 4.2.3.5). Genes: aroC (FMM05_05675, A0A552V5I2)
  5-O-(1-carboxyvinyl)-3-phosphoshikimate = chorismate + phosphate [RHEA:21020]

Pathway: chorismate biosynthesis (metabolic intermediate biosynthesis) in Flavobacterium zepuense.
